Valine, leucine and isoleucine biosynthesis - Halapricum desulfuricans
KEGG pathway hds00290
Organism: Halapricum desulfuricans (Prokaryotes > Archaea > Methanobacteriota > Halapricum)
Derived from the reference map by orthology, which does not show that the pathway is active here.
Class: Metabolism > Amino acid metabolism

Valine/isoleucine biosynthesis, pyruvate => valine / 2-oxobutanoate => isoleucine (module M00019, complete in this genome):
1. Pyruvate => (S)-2-Acetolactate. (S)-2-Acetolactate + CO2 <=> 2 Pyruvate (R00226, EC 2.2.1.6). Catalysed by acetolactate synthase I/II/III large subunit: ilvB (HSR122_2404), ilvB2 (HSR122_2512); acetolactate synthase I/III small subunit: ilvH (HSR122_2405).
2. (S)-2-Acetolactate <=> 3-Hydroxy-3-methyl-2-oxobutanoic acid (R05071, EC 1.1.1.86). Catalysed by ketol-acid reductoisomerase: ilvC (HSR122_2406).
3. 3-Hydroxy-3-methyl-2-oxobutanoic acid <=> (R)-2,3-Dihydroxy-3-methylbutanoate. (R)-2,3-Dihydroxy-3-methylbutanoate + NADP+ <=> 3-Hydroxy-3-methyl-2-oxobutanoic acid + NADPH + H+ (R04440, EC 1.1.1.86). Catalysed by ketol-acid reductoisomerase: ilvC.
* Alternative to steps 2-3: (S)-2-Acetolactate => (R)-2,3-Dihydroxy-3-methylbutanoate. (R)-2,3-Dihydroxy-3-methylbutanoate + NADP+ <=> (S)-2-Acetolactate + NADPH + H+ (R04439, EC 1.1.1.86). Catalysed by ketol-acid reductoisomerase: ilvC.
4. (R)-2,3-Dihydroxy-3-methylbutanoate => 3-Methyl-2-oxobutanoic acid. (R)-2,3-Dihydroxy-3-methylbutanoate <=> 3-Methyl-2-oxobutanoic acid + H2O (R04441, EC 4.2.1.9). Catalysed by dihydroxy-acid dehydratase: ilvD (HSR122_1254), ilvD2 (HSR122_2066).
5. 3-Methyl-2-oxobutanoic acid => L-Valine. L-Valine + 2-Oxoglutarate <=> 3-Methyl-2-oxobutanoic acid + L-Glutamate (R01214, EC 2.6.1.42). Catalysed by branched-chain amino acid aminotransferase: ilvE (HSR122_1035), ilvE2 (HSR122_2307).
6. New starting compound: 2-Oxobutanoate => (S)-2-Aceto-2-hydroxybutanoate. Pyruvate + 2-Oxobutanoate <=> (S)-2-Aceto-2-hydroxybutanoate + CO2 (R08648, EC 2.2.1.6). Catalysed by acetolactate synthase I/II/III large subunit: ilvB, ilvB2; acetolactate synthase I/III small subunit: ilvH.
7. (S)-2-Aceto-2-hydroxybutanoate <=> (R)-3-Hydroxy-3-methyl-2-oxopentanoate (R05069, EC 1.1.1.86). Catalysed by ketol-acid reductoisomerase: ilvC.
8. (R)-3-Hydroxy-3-methyl-2-oxopentanoate <=> (R)-2,3-Dihydroxy-3-methylpentanoate. (R)-2,3-Dihydroxy-3-methylpentanoate + NADP+ <=> (R)-3-Hydroxy-3-methyl-2-oxopentanoate + NADPH + H+ (R05068, EC 1.1.1.86). Catalysed by ketol-acid reductoisomerase: ilvC.
9. (R)-2,3-Dihydroxy-3-methylpentanoate => (S)-3-Methyl-2-oxopentanoic acid. (R)-2,3-Dihydroxy-3-methylpentanoate <=> (S)-3-Methyl-2-oxopentanoic acid + H2O (R05070, EC 4.2.1.9). Catalysed by dihydroxy-acid dehydratase: ilvD, ilvD2.
10. (S)-3-Methyl-2-oxopentanoic acid => L-Isoleucine. L-Isoleucine + 2-Oxoglutarate <=> (S)-3-Methyl-2-oxopentanoic acid + L-Glutamate (R02199, EC 2.6.1.42). Catalysed by branched-chain amino acid aminotransferase: ilvE, ilvE2.

Isoleucine biosynthesis, pyruvate => 2-oxobutanoate (module M00535, complete in this genome):
1. Pyruvate => (R)-2-Methylmalate. Acetyl-CoA + Pyruvate + H2O <=> (R)-2-Methylmalate + CoA (R07399, EC 2.3.3.21). Catalysed by (R)-citramalate synthase: leuA2 (HSR122_3063).
2. (R)-2-Methylmalate => 2-Methylmaleate. (R)-2-Methylmalate <=> 2-Methylmaleate + H2O (R03896, EC 4.2.1.35). Catalysed by 3-isopropylmalate/(R)-2-methylmalate dehydratase large subunit: leuC (HSR122_2407); 3-isopropylmalate/(R)-2-methylmalate dehydratase small subunit: leuD (HSR122_2408).
3. 2-Methylmaleate => D-erythro-3-Methylmalate. 2-Methylmaleate + H2O <=> D-erythro-3-Methylmalate (R03898, EC 4.2.1.35). Catalysed by 3-isopropylmalate/(R)-2-methylmalate dehydratase large subunit: leuC; 3-isopropylmalate/(R)-2-methylmalate dehydratase small subunit: leuD.
4. D-erythro-3-Methylmalate => 2-Oxobutanoate. 2-Oxobutanoate + CO2 + NADH + H+ <=> D-erythro-3-Methylmalate + NAD+ (R00994, EC 1.1.1.85). Catalysed by 3-isopropylmalate dehydrogenase: leuB (HSR122_0871).

Leucine biosynthesis, 2-oxoisovalerate => 2-oxoisocaproate (module M00432, complete in this genome):
1. 3-Methyl-2-oxobutanoic acid + Acetyl-CoA => alpha-Isopropylmalate. alpha-Isopropylmalate + CoA <=> Acetyl-CoA + 3-Methyl-2-oxobutanoic acid + H2O (R01213, EC 2.3.3.13). Catalysed by 2-isopropylmalate synthase: leuA (HSR122_2402).
2. alpha-Isopropylmalate <=> (2R,3S)-3-Isopropylmalate. alpha-Isopropylmalate <=> 2-Isopropylmaleate + H2O (R03968, EC 4.2.1.33). Catalysed by 3-isopropylmalate/(R)-2-methylmalate dehydratase large subunit: leuC; 3-isopropylmalate/(R)-2-methylmalate dehydratase small subunit: leuD. Then: (2R,3S)-3-Isopropylmalate <=> 2-Isopropylmaleate + H2O (R04001, EC 4.2.1.33). Catalysed by 3-isopropylmalate/(R)-2-methylmalate dehydratase large subunit: leuC; 3-isopropylmalate/(R)-2-methylmalate dehydratase small subunit: leuD.
3. (2R,3S)-3-Isopropylmalate => 4-Methyl-2-oxopentanoate. (2R,3S)-3-Isopropylmalate + NAD+ <=> (2S)-2-Isopropyl-3-oxosuccinate + NADH + H+ (R04426, EC 1.1.1.85). Catalysed by 3-isopropylmalate dehydrogenase: leuB. Then: 4-Methyl-2-oxopentanoate + CO2 <=> (2S)-2-Isopropyl-3-oxosuccinate (R01652). Non-enzymatic.

Further reactions:
* L-Threonine => 2-Oxobutanoate. L-Threonine <=> 2-Oxobutanoate + Ammonia (R00996, EC 4.3.1.19). Catalysed by threonine dehydratase: ilvA (HSR122_0277).
* L-Leucine <=> 4-Methyl-2-oxopentanoate. L-Leucine + 2-Oxoglutarate <=> 4-Methyl-2-oxopentanoate + L-Glutamate (R01090, EC 2.6.1.42). Catalysed by branched-chain amino acid aminotransferase: ilvE, ilvE2.

Modules complete in this genome:
* Valine/isoleucine biosynthesis, pyruvate => valine / 2-oxobutanoate => isoleucine (M00019)
* Isoleucine biosynthesis, pyruvate => 2-oxobutanoate (M00535)
* Isoleucine biosynthesis, threonine => 2-oxobutanoate => isoleucine (M00570)
* Leucine biosynthesis, 2-oxoisovalerate => 2-oxoisocaproate (M00432)
